L-kynurenine degradation in Deinococcus yavapaiensis KR-236

Class: Amino-acid degradation. Proteins placed by automatic annotation (unreviewed entries).

Sub-pathway: L-alanine and anthranilate from L-kynurenine
Step 1 of 1: kynureninase (EC 3.7.1.3). Genes: kynU (DES52_11035, A0A318S601)
  L-kynurenine + H2O = anthranilate + L-alanine + H(+) [RHEA:16813]
  3-hydroxy-L-kynurenine + H2O = 3-hydroxyanthranilate + L-alanine + H(+) [RHEA:25143]
